# Integrated stress response (ISR) signaling pathway - Nocardioides aromaticivorans
KEGG pathway naro04156
Organism: Nocardioides aromaticivorans (Prokaryotes > Bacteria > Actinomycetota > Nocardioides)
Projected from a reference pathway through KEGG orthologs, so not all of it need apply to this organism.
Class: Cellular Processes > Cell growth and death

Genes
CFH99_03645: tRNA-Met [K14230]
CFH99_08925: tRNA-Met [K14230]
CFH99_16020: tRNA-Met [K14230]
CFH99_09810: heat-shock protein Hsp70 [K04043]
CFH99_21340: molecular chaperone DnaK [K04043]
groL (CFH99_06245): molecular chaperone GroEL [K04077; EC 5.6.1.7]
groL (CFH99_19425): chaperonin GroEL [K04077; EC 5.6.1.7]
